Integrated stress response (ISR) signaling pathway - Candidatus Portiera aleyrodidarum BT-B-HRs
KEGG pathway ple04156
Organism: Candidatus Portiera aleyrodidarum BT-B-HRs (Prokaryotes > Bacteria > other Gammaproteobacteria > Portiera)
Derived from the reference map by orthology, which does not show that the pathway is active here.
Class: Cellular Processes > Cell growth and death

## Genes
* dnaK (B186_001): molecular chaperone DnaK [K04043]
* groEL (B186_242): chaperonin GroEL [K04077; EC 5.6.1.7]
